# Multi-process regulation > circadian clock system > transcriptional CCA1 coregulator (CSU4)

Organism: Oropetium thomaeum
Source: MapMan bin assignment (PLAZA 5.0)

Genes assigned to this bin (1):
- Ot_Chr7_gn37589

Identifier: 27.1.2
Parent bin: Multi-process regulation > circadian clock system
